Lipid IV(A) biosynthesis in Geotalea daltonii FRC-32

Class: Glycolipid biosynthesis. Proteins placed by automatic annotation (unreviewed entries).

Sub-pathway: lipid IV(A) from (3R)-3-hydroxytetradecanoyl-[acyl-carrier-protein] and UDP-N-acetyl-alpha-D-glucosamine
Step 1 of 6: acyl-[acyl-carrier-protein]--UDP-N-acetylglucosamine O-acyltransferase (EC 2.3.1.129). Genes: lpxA (Geob_2101, B9M8W0)
  a (3R)-hydroxyacyl-[ACP] + UDP-N-acetyl-alpha-D-glucosamine = a UDP-3-O-[(3R)-3-hydroxyacyl]-N-acetyl-alpha-D-glucosamine + holo-[ACP] [RHEA:67812]
Step 2 of 6: UDP-3-O-acyl-N-acetylglucosamine deacetylase (EC 3.5.1.108). Genes: lpxC-1 (Geob_2295, B9LZ96), lpxC (Geob_2315, B9LZB6)
  a UDP-3-O-[(3R)-3-hydroxyacyl]-N-acetyl-alpha-D-glucosamine + H2O = a UDP-3-O-[(3R)-3-hydroxyacyl]-alpha-D-glucosamine + acetate [RHEA:67816]
Step 6 of 6: tetraacyldisaccharide 4'-kinase (EC 2.7.1.130). Genes: lpxK (Geob_2106, B9M8W5)
  a lipid A disaccharide + ATP = a lipid IVA + ADP + H(+) [RHEA:67840]
